Heme O biosynthesis in Fodinibius salipaludis

Class: Porphyrin-containing compound metabolism. Proteins placed by automatic annotation (unreviewed entries).

Sub-pathway: heme O from protoheme
Step 1 of 1: heme o synthase (EC 2.5.1.141). Genes: cyoE (CK503_12085, A0A2A2G9E4)
  heme b + (2E,6E)-farnesyl diphosphate + H2O = Fe(II)-heme o + diphosphate [RHEA:28070]
